EMBL GEMs Halomicronema hongdechloris C2206: Arginine and proline metabolism
Organism: Halomicronema hongdechloris C2206
27 reactions and 26 genes.
The model file names no subsystems; reactions are grouped by the subsystem or pathway that their identifiers have in BiGG, VMH, KEGG or MetaCyc, so a group may be only a fragment of its pathway.

- S-Adenosyl-L-methionine + H+ → S-Adenosylmethioninamine + CO2 in the cytosol. Adenosylmethionine decarboxylase (EC 4.1.1.50), no gene assigned.
- S-Adenosylmethioninamine + Putrescine → 5-Methylthioadenosine + H+ + Spermidine in the cytosol. Spermidine synthase (EC 2.5.1.16), encoded by WP_080812018.1 or WP_088431240.1.
- 5-Methylthioadenosine + Phosphate → Adenine + 5-Methylthio-5-deoxy-D-ribose 1-phosphate in the cytosol. 5  methylthioadenosine phosphorylase (EC 2.4.2.28), encoded by WP_080809859.1.
- 5-Methylthio-5-deoxy-D-ribose 1-phosphate ⇌ 5-Methylthio-5-deoxy-D-ribulose 1-phosphate in the cytosol. 5-methylthioribose-1-phosphate isomerase (EC 5.3.1.23), encoded by WP_088429921.1.
- 5-Methylthio-5-deoxy-D-ribulose 1-phosphate → H2O + 2,3-diketo-5-methylthio-1-phosphopentane in the cytosol. 5-Methylthio-5-deoxy-D-ribulose 1-phosphate dehydratase (EC 4.2.1.109), encoded by WP_080812157.1.
- 3 H2O + 2 Nicotinamide adenine dinucleotide + 2,3-diketo-5-methylthio-1-phosphopentane → Formate + 4 H+ + 2 Nicotinamide adenine dinucleotide - reduced + Phosphate + 2-keto-4-methylthiobutyrate in the cytosol. 2,3-diketo-5-methylthio-1-phosphopentane degradation reaction, no gene assigned.
- L-Glutamate + 2-keto-4-methylthiobutyrate → 2-Oxoglutarate + L-Methionine in the cytosol. 2-keto-4-methylthiobutyrate transamination (EC 2.6.1.5, 2.6.1.57), encoded by WP_080805088.1.
- 4-Aminobutanoate + 2-Oxoglutarate → L-Glutamate + Succinic semialdehyde in the cytosol. 4-aminobutyrate transaminase (EC 2.6.1.19), encoded by WP_088429298.1 or WP_088431213.1.
- Acetyl-CoA + L-Glutamate → N-Acetyl-L-glutamate + Coenzyme A + H+ in the cytosol. N-acetylglutamate synthase (EC 2.3.1.1), encoded by WP_080806888.1.
- N-Acetyl-L-glutamate + ATP → N-Acetyl-L-glutamyl 5-phosphate + ADP in the cytosol. Acetylglutamate kinase (EC 2.7.2.8), encoded by WP_080809945.1.
- N-Acetyl-L-glutamate 5-semialdehyde + Nicotinamide adenine dinucleotide phosphate + Phosphate ⇌ N-Acetyl-L-glutamyl 5-phosphate + H+ + Nicotinamide adenine dinucleotide phosphate - reduced in the cytosol. N-acetyl-g-glutamyl-phosphate reductase (EC 1.2.1.38), encoded by WP_080809925.1.
- N2-Acetyl-L-ornithine + 2-Oxoglutarate ⇌ N-Acetyl-L-glutamate 5-semialdehyde + L-Glutamate in the cytosol. Acetylornithine transaminase (EC 2.6.1.11), encoded by WP_088429298.1.
- N-Acetyl-L-glutamate 5-semialdehyde + H2O → Acetate + L-Glutamate 5-semialdehyde in the cytosol. N-acetylornithine deacetylase, no gene assigned.
- L-Glutamate 5-semialdehyde → 1-Pyrroline-5-carboxylate + H+ + H2O in the cytosol. L-glutamate 5-semialdehyde dehydratase (spontaneous), spontaneous (no gene).
- 1-Pyrroline-5-carboxylate + 2 H+ + Nicotinamide adenine dinucleotide phosphate - reduced → Nicotinamide adenine dinucleotide phosphate + L-Proline in the cytosol. Pyrroline-5-carboxylate reductase (EC 1.5.1.2), encoded by WP_088431233.1.
- 1-Pyrroline-5-carboxylate + 2 H+ + Nicotinamide adenine dinucleotide - reduced → Nicotinamide adenine dinucleotide + L-Proline in the cytosol. Pyrroline-5-carboxylate reductase(nadh) (EC 1.5.99.8), encoded by WP_088431233.1.
- ATP + L-Glutamate → ADP + L-Glutamate 5-phosphate in the cytosol. Glutamate 5-kinase (EC 2.7.2.11), encoded by WP_088429032.1.
- L-Glutamate 5-phosphate + H+ + Nicotinamide adenine dinucleotide phosphate - reduced → L-Glutamate 5-semialdehyde + Nicotinamide adenine dinucleotide phosphate + Phosphate in the cytosol. Glutamate-5-semialdehyde dehydrogenase (EC 1.2.1.41), encoded by WP_080806008.1 or WP_088430909.1.
- H2O + Nicotinamide adenine dinucleotide + Succinic semialdehyde → 2 H+ + Nicotinamide adenine dinucleotide - reduced + Succinate in the cytosol. Succinate-semialdehyde dehydrogenase (NAD) (EC 1.2.1.24), encoded by WP_088431815.1.
- H2O + Nicotinamide adenine dinucleotide phosphate + Succinic semialdehyde → 2 H+ + Nicotinamide adenine dinucleotide phosphate - reduced + Succinate in the cytosol. Succinate-semialdehyde dehydrogenase (NADP) (EC 1.2.1.79), encoded by WP_080810321.1.
- 2-Oxoglutarate + Putrescine → 4-Aminobutanal + L-Glutamate in the cytosol. Putrescine Transaminase (EC 2.6.1.82), no gene assigned.
- 4-Aminobutanal + H2O + Nicotinamide adenine dinucleotide → 4-Aminobutanoate + 2 H+ + Nicotinamide adenine dinucleotide - reduced in the cytosol. Aminobutyraldehyde dehydrogenase (EC 1.2.1.3), encoded by WP_088430448.1.
- Agmatine + H2O → Putrescine + Urea in the cytosol. Agmatinase (EC 3.5.3.11), encoded by WP_080812019.1 or WP_088429669.1.
- 2 ATP + L-Glutamine + H2O + Bicarbonate → 2 ADP + Carbamoyl phosphate + L-Glutamate + 2 H+ + Phosphate in the cytosol. Carbamoyl-phosphate synthase (glutamine-hydrolysing) (EC 6.3.5.5), encoded by WP_088430077.1 and WP_088430606.1.
- Carbamoyl phosphate + Ornithine ⇌ L-Citrulline + H+ + Phosphate in the cytosol. Ornithine carbamoyltransferase (EC 2.1.3.3), encoded by WP_080806446.1.
- L-Aspartate + ATP + L-Citrulline → AMP + N(omega)-(L-Arginino)succinate + H+ + Diphosphate in the cytosol. Argininosuccinate synthase (EC 6.3.4.5), encoded by WP_088429198.1 or WP_088430460.1.
- N(omega)-(L-Arginino)succinate ⇌ L-Arginine + Fumarate in the cytosol. Argininosuccinate lyase (EC 4.3.2.1), encoded by WP_080810060.1.

Genes: WP_088429298.1, WP_088431213.1, WP_088430448.1, WP_080809945.1, WP_080806888.1, WP_080812019.1, WP_088429669.1, WP_080809925.1, WP_080810060.1, WP_088429198.1, WP_088430460.1, WP_088430077.1, WP_088430606.1, WP_080806008.1, WP_088430909.1, WP_088429032.1, WP_080812157.1, WP_080809859.1, WP_088429921.1, WP_080806446.1, WP_088431233.1, WP_080812018.1, WP_088431240.1, WP_088431815.1, WP_080810321.1, WP_080805088.1